Pathway: Galactose metabolism - Apibacter sp. B2966
KEGG pathway apib00052
Organism: Apibacter sp. B2966 (Prokaryotes > Bacteria > Bacteroidota > Apibacter)
The steps and any description are KEGG's general ones. This genome's genes are matched to them by orthology.
Class: Metabolism > Carbohydrate metabolism

Reactions
* UDP-alpha-D-galactose <=> UDP-glucose. UDP-glucose <=> UDP-alpha-D-galactose (R00291, EC 5.1.3.2). Catalysed by UDP-glucose 4-epimerase: galE (G8C43_08815).
* D-Tagatose 6-phosphate <=> D-Tagatose 1,6-bisphosphate. D-Tagatose 6-phosphate + ATP <=> D-Tagatose 1,6-bisphosphate + ADP (R03236, EC 2.7.1.11). Catalysed by 6-phosphofructokinase 1: pfkA (G8C43_09880).
* D-Tagatose 6-phosphate <=> D-Tagatose 1,6-bisphosphate. CTP + D-Tagatose 6-phosphate <=> CDP + D-Tagatose 1,6-bisphosphate (R03237, EC 2.7.1.11). Catalysed by 6-phosphofructokinase 1: pfkA.
* D-Tagatose 6-phosphate <=> D-Tagatose 1,6-bisphosphate. UTP + D-Tagatose 6-phosphate <=> UDP + D-Tagatose 1,6-bisphosphate (R03238, EC 2.7.1.11). Catalysed by 6-phosphofructokinase 1: pfkA.
* D-Tagatose 6-phosphate <=> D-Tagatose 1,6-bisphosphate. ITP + D-Tagatose 6-phosphate <=> IDP + D-Tagatose 1,6-bisphosphate (R03239, EC 2.7.1.11). Catalysed by 6-phosphofructokinase 1: pfkA.
* D-Glucose 1-phosphate <=> UDP-glucose. UTP + D-Glucose 1-phosphate <=> Diphosphate + UDP-glucose (R00289, EC 2.7.7.9). Catalysed by UTP--glucose-1-phosphate uridylyltransferase: galU (G8C43_00985).
* D-Glucose 1-phosphate <=> alpha-D-Glucose 6-phosphate (R00959, EC 5.4.2.2). Catalysed by phosphoglucomutase: G8C43_02285.
